L-valine biosynthesis in Natrialba taiwanensis DSM 12281

Class: Amino-acid biosynthesis. Proteins placed by automatic annotation (unreviewed entries).

Sub-pathway: L-valine from pyruvate
Step 1 of 4: acetolactate synthase (EC 2.2.1.6). Genes: C484_05100 (M0AA55)
  2 pyruvate + H(+) = (2S)-2-acetolactate + CO2 [RHEA:25249]
Step 2 of 4: ketol-acid reductoisomerase (NADP(+)) (EC 1.1.1.86); ketol-acid reductoisomerase [NAD(P)(+)] (EC 1.1.1.383); ketol-acid reductoisomerase (NAD(+)) (EC 1.1.1.382). Genes: ilvC (C484_05110, M0ACN9)
  (2R)-2,3-dihydroxy-3-methylbutanoate + NADP(+) = (2S)-2-acetolactate + NADPH + H(+) [RHEA:22068]
  (2R,3R)-2,3-dihydroxy-3-methylpentanoate + NADP(+) = (S)-2-ethyl-2-hydroxy-3-oxobutanoate + NADPH + H(+) [RHEA:13493]
  (2R)-2,3-dihydroxy-3-methylbutanoate + NAD(+) = (2S)-2-acetolactate + NADH + H(+) [RHEA:30627]
Step 3 of 4: dihydroxy-acid dehydratase (EC 4.2.1.9). Genes: ilvD (C484_18257, L9ZK75), ilvD (C484_03134, M0AB16)
  (2R)-2,3-dihydroxy-3-methylbutanoate = 3-methyl-2-oxobutanoate + H2O [RHEA:24809]
  (2R,3R)-2,3-dihydroxy-3-methylpentanoate = (S)-3-methyl-2-oxopentanoate + H2O [RHEA:27694]
Step 4 of 4: branched-chain-amino-acid transaminase (EC 2.6.1.42). Genes: ilvE (C484_04860, M0AAP4)
  L-leucine + 2-oxoglutarate = 4-methyl-2-oxopentanoate + L-glutamate [RHEA:18321]
  L-valine + 2-oxoglutarate = 3-methyl-2-oxobutanoate + L-glutamate [RHEA:24813]
  L-isoleucine + 2-oxoglutarate = (S)-3-methyl-2-oxopentanoate + L-glutamate [RHEA:24801]

Not placed at a step:
Other members. Genes: C484_05105 (M0AB63)
